Amino acid metabolism > biosynthesis > aspartate family > aspartate-derived amino acids > isoleucine > valine/leucine/isoleucine aminotransferase
Aquilegia oxysepala, MapMan bin assignment (PLAZA 5.0)

Identifier: 4.1.2.2.8.6
Parent bin: Amino acid metabolism > biosynthesis > aspartate family > aspartate-derived amino acids > isoleucine

Genes assigned to this bin (4):
Aqoxy1G03498, Aqoxy7G01409, Aqoxy7G01411, Aqoxy7G04074
